L-tryptophan biosynthesis in Bradyrhizobium rifense

Class: Amino-acid biosynthesis. Proteins placed by automatic annotation (unreviewed entries).

Sub-pathway: L-tryptophan from chorismate
Step 1 of 5: anthranilate synthase (EC 4.1.3.27). Genes: FXB40_08950 (A0A5D3KW46)
  chorismate + L-glutamine = anthranilate + pyruvate + L-glutamate + H(+) [RHEA:21732]
Step 2 of 5: anthranilate phosphoribosyltransferase (EC 2.4.2.18). Genes: trpD (FXB40_29000, A0A5D3K7N7)
  N-(5-phospho-beta-D-ribosyl)anthranilate + diphosphate = 5-phospho-alpha-D-ribose 1-diphosphate + anthranilate [RHEA:11768]
Step 3 of 5: phosphoribosylanthranilate isomerase (EC 5.3.1.24). Genes: trpF (FXB40_17535, A0A5D3KQX1)
  N-(5-phospho-beta-D-ribosyl)anthranilate = 1-(2-carboxyphenylamino)-1-deoxy-D-ribulose 5-phosphate [RHEA:21540]
Step 4 of 5: indole-3-glycerol-phosphate synthase (EC 4.1.1.48). Genes: trpC (FXB40_28995, A0A5D3K6B7)
  1-(2-carboxyphenylamino)-1-deoxy-D-ribulose 5-phosphate + H(+) = (1S,2R)-1-C-(indol-3-yl)glycerol 3-phosphate + CO2 + H2O [RHEA:23476]
Step 5 of 5: tryptophan synthase (EC 4.2.1.20). Genes: trpB (FXB40_17540, A0A5D3KHF0), trpA (FXB40_17550, A0A5D3KHN7)
  (1S,2R)-1-C-(indol-3-yl)glycerol 3-phosphate + L-serine = D-glyceraldehyde 3-phosphate + L-tryptophan + H2O [RHEA:10532]
